# alpha-Linolenic acid metabolism - Comamonas squillarum
KEGG pathway csqu00592
Organism: Comamonas squillarum (Prokaryotes > Bacteria > Betaproteobacteria > Comamonas)
The steps and any description are KEGG's general ones. This genome's genes are matched to them by orthology.
Only part of this genome's gene assignments is listed here.
Class: Metabolism > Lipid metabolism

## Reactions
3-Oxo-OPC8-CoA => OPC6-CoA. OPC6-CoA + Acetyl-CoA <=> CoA + 3-Oxo-OPC8-CoA (R07891, EC 2.3.1.16). Catalysed by acetyl-CoA acyltransferase: N4T19_01485.
3-Oxo-OPC6-CoA => OPC4-CoA. OPC4-CoA + Acetyl-CoA <=> CoA + 3-Oxo-OPC6-CoA (R07895, EC 2.3.1.16). Catalysed by acetyl-CoA acyltransferase: N4T19_01485.
3-Oxo-OPC4-CoA => (+)-7-Isojasmonic acid CoA. (+)-7-Isojasmonic acid CoA + Acetyl-CoA <=> CoA + 3-Oxo-OPC4-CoA (R07899, EC 2.3.1.16). Catalysed by acetyl-CoA acyltransferase: N4T19_01485.
